Nucleotide excision repair - Shewanella livingstonensis
KEGG pathway slj03420
Organism: Shewanella livingstonensis (Prokaryotes > Bacteria > other Gammaproteobacteria > Shewanella)
Projected from a reference pathway through KEGG orthologs, so not all of it need apply to this organism.
Class: Genetic Information Processing > Replication and repair

Genes:
- EGC82_13525: transcription-repair coupling factor [K03723; EC 5.6.2.4]
- uvrA (EGC82_20635): excinuclease ABC subunit UvrA [K03701]
- uvrB (EGC82_10315): excinuclease ABC subunit UvrB [K03702]
- uvrC (EGC82_07935): excinuclease ABC subunit UvrC [K03703]
- EGC82_17990: ATP-dependent helicase [K03657; EC 5.6.2.4]
- EGC82_19295: DNA helicase II [K03657; EC 5.6.2.4]
- polA (EGC82_00465): DNA polymerase I [K02335; EC 2.7.7.7]
- ligA (EGC82_08775): NAD-dependent DNA ligase LigA [K01972; EC 6.5.1.2]
